Alginate biosynthesis in Ancylobacter tetraedralis

Class: Glycan biosynthesis. Proteins placed by automatic annotation (unreviewed entries).

Other members. Genes: FHS55_001474 (A0A839Z5E6)
